Organism: Aerolutibacter ruishenii. Proteins placed by automatic annotation (unreviewed entries).

Member: long-chain-acyl-CoA dehydrogenase (EC 1.3.8.8); medium-chain acyl-CoA dehydrogenase (EC 1.3.8.7). Genes: IP93_02031 (A0A562LP80)
  a long-chain 2,3-saturated fatty acyl-CoA + oxidized [electron-transfer flavoprotein] + H(+) = a long-chain (2E)-enoyl-CoA + reduced [electron-transfer flavoprotein] [RHEA:17721]
  a medium-chain 2,3-saturated fatty acyl-CoA + oxidized [electron-transfer flavoprotein] + H(+) = a medium-chain (2E)-enoyl-CoA + reduced [electron-transfer flavoprotein] [RHEA:14477]
Member: 3-hydroxyacyl-CoA dehydrogenase (EC 1.1.1.35). Genes: IP93_02907 (A0A562LGP7), IP93_01488 (A0A562LVB5)
  a (3S)-3-hydroxyacyl-CoA + NAD(+) = a 3-oxoacyl-CoA + NADH + H(+) [RHEA:22432]

Pathway: fatty acid beta-oxidation (lipid metabolism) in Aerolutibacter ruishenii.
